Protoheme biosynthesis in Agrilactobacillus composti DSM 18527 = JCM 14202

Class: Porphyrin-containing compound metabolism. Proteins placed by automatic annotation (unreviewed entries).

Member: coproporphyrin ferrochelatase (EC 4.99.1.9). Genes: FC83_GL001207 (X0PF62), cpfC (FC83_GL001036, A0A0R1XSQ0)
  Fe-coproporphyrin III + 2 H(+) = coproporphyrin III + Fe(2+) [RHEA:49572]
